Furfural degradation - Cupriavidus pinatubonensis JMP134
KEGG pathway reu00365
Organism: Cupriavidus pinatubonensis JMP134 (Prokaryotes > Bacteria > Betaproteobacteria > Cupriavidus)
The steps and any description are KEGG's general ones. This genome's genes are matched to them by orthology.
Class: Metabolism > Xenobiotics biodegradation and metabolism

[Reactions]
* 2-Furoate => 2-Furoyl-CoA. ATP + 2-Furoate + CoA <=> AMP + Diphosphate + 2-Furoyl-CoA (R02986, EC 6.2.1.31). Catalysed by 2-furoate---CoA ligase: Reut_C5887.
* 2-Furoyl-CoA => S-(5-Hydroxy-2-furoyl)-CoA. 2-Furoyl-CoA + Acceptor + H2O <=> S-(5-Hydroxy-2-furoyl)-CoA + Reduced acceptor (R02987, EC 1.3.99.8). Catalysed by 2-furoyl-CoA dehydrogenase large subunit: Reut_C5890; 2-furoyl-CoA dehydrogenase FAD binding subunit: Reut_C5889; 2-furoyl-CoA dehydrogenase 2Fe-2S iron sulfur subunit: Reut_C5888.
* 2-Oxoglutaryl-CoA => 2-Oxoglutarate. 2-Oxoglutaryl-CoA + H2O <=> 2-Oxoglutarate + CoA (R10210). Catalysed by 2-oxoglutaroyl-CoA hydrolase: Reut_C5886.
* 2,5-Furandicarboxylate => 2-Furoate. 2,5-Furandicarboxylate <=> 2-Furoate + CO2 (R10213). Catalysed by 2,5-furandicarboxylate decarboxylase 2: Reut_A3077.
